Pathway: Selenocompound metabolism - Mycobacterium antarcticum
KEGG pathway myq00450
Organism: Mycobacterium antarcticum (Prokaryotes > Bacteria > Actinomycetota > Mycolicibacterium)
Genes are placed on KEGG's reference pathway by orthology. The organism may not use every step.
Only part of this genome's gene assignments is listed here.
Class: Metabolism > Metabolism of other amino acids

## Reactions
* L-Selenocysteine => L-Alanine + Hydrogen selenide. L-Selenocysteine + Reduced acceptor <=> Hydrogen selenide + L-Alanine + Acceptor (R03599, EC 4.4.1.16). Catalysed by cysteine desulfurase / selenocysteine lyase: csd (TUM20985_31460).
* Se-Methyl-L-selenocysteine => Methaneselenol. Se-Methyl-L-selenocysteine + H2O <=> Pyruvate + Ammonia + Methaneselenol (R09366, EC 4.4.1.1). Catalysed by cystathionine gamma-lyase: TUM20985_37380.
* Selenohomocysteine => L-Selenomethionine. Selenohomocysteine + 5-Methyltetrahydropteroyltri-L-glutamate <=> L-Selenomethionine + Tetrahydropteroyltri-L-glutamate (R09365, EC 2.1.1.14). Catalysed by 5-methyltetrahydropteroyltriglutamate--homocysteine methyltransferase: metE (TUM20985_24300).
* L-Selenomethionine => Methaneselenol. L-Selenomethionine + H2O <=> Methaneselenol + Ammonia + 2-Oxobutanoate (R04770, EC 4.4.1.1). Catalysed by cystathionine gamma-lyase: TUM20985_37380.
* L-Selenomethionine => Selenomethionyl-tRNA(Met). ATP + L-Selenomethionine + tRNA(Met) <=> AMP + Diphosphate + Selenomethionyl-tRNA(Met) (R04773, EC 6.1.1.10). Catalysed by methionyl-tRNA synthetase: metG (TUM20985_11150).
